Organism: Tripterygium wilfordii
Source: MapMan bin assignment (PLAZA 5.0)

Genes assigned to this bin (1):
- TWI39G0082

MapMan bin: Lipid metabolism > sphingolipid biosynthesis > ceramide kinase
Identifier: 5.4.13
Parent bin: Lipid metabolism > sphingolipid biosynthesis
